# Monobactam biosynthesis - Streptomyces actuosus
KEGG pathway sact00261
Organism: Streptomyces actuosus (Prokaryotes > Bacteria > Actinomycetota > Streptomyces)
Derived from the reference map by orthology, which does not show that the pathway is active here.
Only part of this genome's gene assignments is listed here.
Class: Metabolism > Biosynthesis of other secondary metabolites

Reactions
L-4-Hydroxyphenylglycine + L-Arginine + L-Serine => Nocardicin G. 5 ATP + 3 L-4-Hydroxyphenylglycine + L-Arginine + L-Serine + H2O <=> 5 AMP + 5 Diphosphate + Nocardicin G + L-4-Hydroxyphenylglycyl-L-arginine (R10880). Catalysed by MbtH protein: DMT42_25260.
L-Aspartate => 4-Phospho-L-aspartate. ATP + L-Aspartate <=> ADP + 4-Phospho-L-aspartate (R00480, EC 2.7.2.4). Catalysed by aspartate kinase: DMT42_21205.
Sulfate => Adenylyl sulfate. ATP + Sulfate <=> Diphosphate + Adenylyl sulfate (R00529, EC 2.7.7.4). Catalysed by sulfate adenylyltransferase subunit 1: DMT42_30065; sulfate adenylyltransferase subunit 2: DMT42_30070.
Pyruvate + L-Aspartate 4-semialdehyde => (2S,4S)-4-Hydroxy-2,3,4,5-tetrahydrodipicolinate. L-Aspartate 4-semialdehyde + Pyruvate <=> (2S,4S)-4-Hydroxy-2,3,4,5-tetrahydrodipicolinate + H2O (R10147, EC 4.3.3.7). Catalysed by 4-hydroxy-tetrahydrodipicolinate synthase: DMT42_08730, dapA (DMT42_08860), dapA (DMT42_28575).
(2S,4S)-4-Hydroxy-2,3,4,5-tetrahydrodipicolinate => 2,3,4,5-Tetrahydrodipicolinate. 2,3,4,5-Tetrahydrodipicolinate + NAD+ + H2O <=> (2S,4S)-4-Hydroxy-2,3,4,5-tetrahydrodipicolinate + NADH + H+ (R04198, EC 1.17.1.8). Catalysed by 4-hydroxy-tetrahydrodipicolinate reductase: DMT42_28550.
(2S,4S)-4-Hydroxy-2,3,4,5-tetrahydrodipicolinate => 2,3,4,5-Tetrahydrodipicolinate. 2,3,4,5-Tetrahydrodipicolinate + NADP+ + H2O <=> (2S,4S)-4-Hydroxy-2,3,4,5-tetrahydrodipicolinate + NADPH + H+ (R04199, EC 1.17.1.8). Catalysed by 4-hydroxy-tetrahydrodipicolinate reductase: DMT42_28550.

Other genes on the map
DMT42_13740: aspartate-semialdehyde dehydrogenase [K00133; EC 1.2.1.11]
DMT42_21210: aspartate-semialdehyde dehydrogenase [K00133; EC 1.2.1.11]
